Organism: Rattus norvegicus

Inferred computationally, by protein orthology, from the curated human pathway; names of forms and residue numbers follow that pathway's proteins.

Steps in order:

Step 1. Recruitment of BCAR1 to PTK2 complex
Reaction: BCAR1 [cytosol] + Talin:RIAM complex:ECM ligands: Integrin alphaIIb beta3:Active (p-Y419)-SRC:p-6Y-PTK2 [plasma membrane] → BCAR1:Talin:RIAM:ECM ligands:alphaIIb beta3:p-Y419 SRC:p-6Y-PTK2 [plasma membrane]
Where:
  Talin:RIAM complex:ECM ligands: Integrin alphaIIb beta3:Active (p-Y419)-SRC:p-6Y-PTK2 = complex of p-6Y-PTK2 (Ptk2), Talin:RIAM complex:ECM ligands:2X(Integrin alphaIIb beta3:Active p-Y419-SRC)
  p-6Y-PTK2 (Ptk2): with O4'-phospho-L-tyrosine at 397, O4'-phospho-L-tyrosine at 576, O4'-phospho-L-tyrosine at 577, O4'-phospho-L-tyrosine at 861, O4'-phospho-L-tyrosine at 925, O4'-phospho-L-tyrosine at 407
  Talin:RIAM complex:ECM ligands:2X(Integrin alphaIIb beta3:Active p-Y419-SRC) = complex of 2 Integrin alphaIIb beta3:Active (p-Y419)-SRC, Talin:RIAM complex, Integrin alphaIIb beta3 ECM ligands, Integrin binding divalent cations
  Integrin alphaIIb beta3:Active (p-Y419)-SRC = complex of Integrin alphaIIb:beta3, phospho-MyrG-p-Y419-SRC (Src)
  Integrin alphaIIb:beta3 = complex of ITGA2B(32-1039), ITGB3
  phospho-MyrG-p-Y419-SRC (Src): with N-myristoylglycine at 2, O4'-phospho-L-tyrosine at 419
  Talin:RIAM complex = complex of TLN1, Rap1-GTP:PIP2:RIAM
  Rap1-GTP:PIP2:RIAM = complex of Apbb1ip, PIP2, RAP1:GTP
  PIP2 = 1-phosphatidyl-1D-myo-inositol 4,5-bisphosphate(5-)
  RAP1:GTP = complex of GTP, RAP1
  RAP1 = any of RAP1A, RAP1B
  Integrin alphaIIb beta3 ECM ligands = any of fibrin monomer, FN1(32-2477)
  fibrin monomer = complex of 2 FGG, 2 FGB, 2 FGA
  Integrin binding divalent cations = any of Ca2+, Mn2+, Mg2+
  BCAR1:Talin:RIAM:ECM ligands:alphaIIb beta3:p-Y419 SRC:p-6Y-PTK2 = complex of BCAR1, Talin:RIAM complex:ECM ligands: Integrin alphaIIb beta3:Active (p-Y419)-SRC:p-6Y-PTK2
References, PMID: 16581250, 8649368, 16919435
Follows, from another pathway: Phosphorylation of pPTK2 by SRC
Leads to: step 2

Step 2. Phosphorylation of BCAR1 by SRC-PTK2 complex
Reaction: ATP [cytosol] + BCAR1:Talin:RIAM:ECM ligands:alphaIIb beta3:p-Y419 SRC:p-6Y-PTK2 [plasma membrane] → p-BCAR1:Talin:RIAM:ECM ligands:alphaIIb beta3:p-Y419 SRC:p-6Y-PTK2 [plasma membrane] + ADP [cytosol]
Catalysed by: BCAR1:Talin:RIAM:ECM ligands:alphaIIb beta3:p-Y419 SRC:p-6Y-PTK2 [plasma membrane], protein tyrosine kinase activity (active unit: FAK-SRC complex) (EC 2.7.10.2)
Where:
  p-BCAR1:Talin:RIAM:ECM ligands:alphaIIb beta3:p-Y419 SRC:p-6Y-PTK2 = complex of Talin:RIAM complex:ECM ligands: Integrin alphaIIb beta3:Active (p-Y419)-SRC:p-6Y-PTK2, phospho-Bcar1 {O4'-phospho-L-tyrosine}
References, PMID: 12640026, 16581250, 12585966, 8621540
Leads to: step 3

Step 3. Crk binding to p130cas
Reaction: CRK [cytosol] + p-BCAR1:Talin:RIAM:ECM ligands:alphaIIb beta3:p-Y419 SRC:p-6Y-PTK2 [plasma membrane] → CRK:p-BCAR1:Talin:RIAM:ECM ligands:alphaIIb beta3:p-Y419 SRC:p-6Y-PTK2 [plasma membrane]
Where:
  CRK:p-BCAR1:Talin:RIAM:ECM ligands:alphaIIb beta3:p-Y419 SRC:p-6Y-PTK2 = complex of CRK, p-BCAR1:Talin:RIAM:ECM ligands:alphaIIb beta3:p-Y419 SRC:p-6Y-PTK2
References, PMID: 12640026, 10777559, 16581250

Genes (14): Apbb1ip, Bcar1, Crk, Fga, Fgb, Fgg, Fn1, Itga2b, Itgb3, Ptk2, Rap1a, Rap1b, Src, Tln1

Pathway: p130Cas linkage to MAPK signaling for integrins
Reactome R-RNO-372708

Parent pathway: Integrin signaling

References, PMID: 16581250